A KEGG organism pathway
Organism: Melaminivora jejuensis (Prokaryotes > Bacteria > Betaproteobacteria > Melaminivora)
Projected from a reference pathway through KEGG orthologs, so not all of it need apply to this organism.

[Genes]
* rocF (LVC68_01130): arginase [K01476; EC 3.5.3.1]
* petA (LVC68_13255): ubiquinol-cytochrome c reductase iron-sulfur subunit [K00411; EC 7.1.1.8]

Name of this pathway: Efferocytosis - Melaminivora jejuensis
KEGG pathway mje04148
Class: Cellular Processes > Transport and catabolism
